A KEGG organism pathway
Organism: Cycloclasticus zancles (Prokaryotes > Bacteria > other Gammaproteobacteria > Cycloclasticus)
Derived from the reference map by orthology, which does not show that the pathway is active here.

## Reactions
D-Glucose 1-phosphate => dTDP-glucose. dTTP + D-Glucose 1-phosphate <=> Diphosphate + dTDP-glucose (R02328, EC 2.7.7.24). Catalysed by glucose-1-phosphate thymidylyltransferase: CYCME_0440, rfbA (CYCME_1405).
dTDP-glucose => dTDP-4-oxo-6-deoxy-D-glucose. dTDP-glucose <=> dTDP-4-oxo-6-deoxy-D-glucose + H2O (R06513, EC 4.2.1.46). Catalysed by dTDP-glucose 4,6-dehydratase: CYCME_0439, rfbB (CYCME_1402).

The pathway described above: Acarbose and validamycin biosynthesis - Cycloclasticus zancles
KEGG pathway cza00525
Class: Metabolism > Biosynthesis of other secondary metabolites
